Thiamine metabolism - Candidatus Hepatoplasma crinochetorum
KEGG pathway hcr00730
Organism: Candidatus Hepatoplasma crinochetorum (Prokaryotes > Bacteria > Mycoplasmatota > Hepatoplasma)
Projected from a reference pathway through KEGG orthologs, so not all of it need apply to this organism.
Class: Metabolism > Metabolism of cofactors and vitamins

[Reactions]
* Adenylyl-[sulfur-carrier protein] => Thiocarboxy-[sulfur-carrier protein]. [Enzyme]-S-sulfanylcysteine + Adenylyl-[sulfur-carrier protein] + Reduced acceptor <=> AMP + Thiocarboxy-[sulfur-carrier protein] + [Enzyme]-cysteine + Acceptor (R07461, EC 2.8.1.4). Catalysed by tRNA uracil 4-sulfurtransferase: thiI (X271_00443).
* Thiamin monophosphate => Thiamine. Thiamin monophosphate + H2O <=> Thiamine + Orthophosphate (R02135, EC 3.1.3.100). Catalysed by ribosome biogenesis GTPase / thiamine phosphate phosphatase: rsgA (X271_00186).
* Thiamine => Thiamin diphosphate. ATP + Thiamine <=> AMP + Thiamin diphosphate (R00619, EC 2.7.6.2). Catalysed by thiamine pyrophosphokinase: X271_00362.
* Thiamin diphosphate => Thiamin monophosphate. Thiamin diphosphate + H2O <=> Thiamin monophosphate + Orthophosphate (R00615, EC 3.6.1.-). Catalysed by ribosome biogenesis GTPase / thiamine phosphate phosphatase: rsgA.
* Thiamin diphosphate => Thiamin triphosphate. Thiamin diphosphate + ADP <=> Thiamin triphosphate + AMP (R11319, EC 2.7.4.3). Catalysed by adenylate kinase: adk (X271_00327).
